Asparagine biosynthesis in Kluyvera intermedia NCTC12125

Genome GCF_900635475.1 (Gammaproteobacteria); 2 of 2 orthologous groups present.

- AsnA, Asparagine synthetase A (COG2502; EC 6.3.1.1): EL028_RS16935 (WP_062776626.1, 330 aa)
  L-aspartate + NH4(+) + ATP = L-asparagine + AMP + diphosphate + H(+)
- AsnB, Asparagine synthetase B (glutamine-hydrolyzing) (COG0367; EC 6.3.5.4): EL028_RS10265 (WP_062775162.1, 554 aa)
  L-aspartate + L-glutamine + ATP + H2O = L-asparagine + L-glutamate + AMP + diphosphate + H(+)
